Organism: Algoriphagus aquimarinus. Proteins placed by automatic annotation (unreviewed entries).

Sub-pathway: malonyl-CoA from acetyl-CoA
Step 1 of 1: biotin carboxylase (EC 6.3.4.14). Genes: SAMN04489723_12160 (A0A1I1C3E6)
  N(6)-biotinyl-L-lysyl-[protein] + hydrogencarbonate + ATP = N(6)-carboxybiotinyl-L-lysyl-[protein] + ADP + phosphate + H(+) [RHEA:13501]
Step 1 of 1: acetyl-CoA carboxytransferase (EC 2.1.3.15). Genes: accD (SAMN04489723_10159, A0A1I0V8U8), accA (SAMN04489723_109122, A0A1I1AVF2)
  N(6)-carboxybiotinyl-L-lysyl-[protein] + acetyl-CoA = N(6)-biotinyl-L-lysyl-[protein] + malonyl-CoA [RHEA:54728]

Pathway: malonyl-CoA biosynthesis (lipid metabolism) in Algoriphagus aquimarinus.
